Cell cycle organisation > DNA replication > elongation
Chara braunii, MapMan bin assignment (PLAZA 5.0)

Identifier: 13.2.3
Parent bin: Cell cycle organisation > DNA replication
Child terms with annotated genes: Cell cycle organisation > DNA replication > elongation > DNA polymerase alpha complex (5); Cell cycle organisation > DNA replication > elongation > DNA polymerase delta complex (4); Cell cycle organisation > DNA replication > elongation > DNA polymerase epsilon complex (2); Cell cycle organisation > DNA replication > elongation > DNA-tracking platform (6); Cell cycle organisation > DNA replication > elongation > single-stranded-DNA binding RPA complex (4)

Cell cycle organisation > DNA replication > elongation > DNA polymerase alpha complex (5):
CBR_g26038, CBR_g30807, CBR_g30932, CBR_g45479, CBR_g51004

Cell cycle organisation > DNA replication > elongation > DNA polymerase delta complex (4):
CBR_g36415, CBR_g38861, CBR_g38906, CBR_g63079

Cell cycle organisation > DNA replication > elongation > DNA polymerase epsilon complex (2):
CBR_g8395, CBR_g8396

Cell cycle organisation > DNA replication > elongation > DNA-tracking platform (6):
CBR_g36402, CBR_g31434, CBR_g49986, CBR_g61476, CBR_g10932, CBR_g29296

Cell cycle organisation > DNA replication > elongation > single-stranded-DNA binding RPA complex (4):
CBR_g41290, CBR_g17098, CBR_g23266, CBR_g36292
